Pathway: vinblastine pharmacodynamics pathway
Species: Rattus rattus
Database: Rat Genome Database Pathway Ontology annotations
Description: The pathway of vinblastine-target interaction and of the biochemical or physiological responses to drug. The drug interacts with tubulin and disrupts microtubules function, particularly those at the mitotic spindle. Genetic variations can cause differences in the response of the organism to the drug.
Identifier: PW:0001678
Parent terms: is a vinblastine drug pathway
Evidence codes: ISO sequence orthology

Genes annotated directly: ISO from SMPDB (10):
- Abcb1 (ATP binding cassette subfamily B member 1)
- Tuba1b (tubulin alpha 1b)
- Abcc1 (ATP binding cassette subfamily C member 1 (ABCC1 blood group))
- Tp53 (tumor protein p53)
- Abcc3 (ATP binding cassette subfamily C member 3)
- Ralbp1 (ralA binding protein 1)
- Tubb1 (tubulin beta 1 class VI)
- Abcc10 (ATP binding cassette subfamily C member 10)
- Cdkn1a (cyclin dependent kinase inhibitor 1A)
- Abcc2 (ATP binding cassette subfamily C member 2)
